Biotin biosynthesis in Methylocella silvestris BL2

Genome GCF_000021745.1 (Alphaproteobacteria); 7 of 8 orthologous groups present.

- UbiE, Ubiquinone/menaquinone biosynthesis C-methylase UbiE/MenG (COG2226): MSIL_RS00595 (WP_012589166.1, 268 aa), MSIL_RS08770 (WP_049768130.1, 222 aa), MSIL_RS09690 (WP_012590914.1, 248 aa), MSIL_RS09900 (WP_012590953.1, 220 aa), MSIL_RS10465 (WP_012591060.1, 377 aa), MSIL_RS11435 (WP_012591243.1, 249 aa), MSIL_RS15115 (WP_244406144.1, 292 aa), MSIL_RS17995 (WP_012592501.1, 335 aa), MSIL_RS20270 (WP_012591707.1, 733 aa)
- CypX, Cytochrome P450 (COG2124; EC 1.14.14.46): MSIL_RS03755 (WP_012589772.1, 453 aa), MSIL_RS09835 (WP_012590941.1, 465 aa)
  a C2-C8-saturated long-chain fatty acyl-[ACP] + 2 reduced [flavodoxin] + 3 O2 = 6-carboxyhexanoyl-[ACP] + a fatty aldehyde + 2 oxidized [flavodoxin] + 3 H2O + 3 H(+)
- BioF, 7-keto-8-aminopelargonate synthetase (COG0156; EC 2.3.1.47): MSIL_RS06015 (WP_012590206.1, 439 aa), MSIL_RS06925 (WP_012590388.1, 409 aa), MSIL_RS10370 (WP_012591040.1, 408 aa), MSIL_RS10890 (WP_041367907.1, 383 aa), MSIL_RS13885 (WP_012591719.1, 464 aa)
  6-carboxyhexanoyl-[ACP] + L-alanine + H(+) = (8S)-8-amino-7-oxononanoate + holo-[ACP] + CO2
- BioA, Adenosylmethionine-8-amino-7-oxononanoate aminotransferase (COG0161; EC 2.6.1.62): MSIL_RS10885 (WP_012591140.1, 424 aa)
  (8S)-8-amino-7-oxononanoate + S-adenosyl-L-methionine = S-adenosyl-4-methylsulfanyl-2-oxobutanoate + (7R,8S)-7,8-diammoniononanoate
- BioD, Dethiobiotin synthetase (COG0132; EC 6.3.3.3): MSIL_RS10895 (WP_012591142.1, 223 aa)
  (7R,8S)-7,8-diammoniononanoate + CO2 + ATP = (4R,5S)-dethiobiotin + ADP + phosphate + 3 H(+)
- BioB, Biotin synthase (COG0502; EC 2.8.1.6): MSIL_RS00765 (WP_012589200.1, 330 aa)
  (4R,5S)-dethiobiotin + (sulfur carrier)-SH + 2 reduced [2Fe-2S]-[ferredoxin] + 2 S-adenosyl-L-methionine = (sulfur carrier)-H + biotin + 2 5'-deoxyadenosine + 2 L-methionine + 2 oxidized [2Fe-2S]-[ferredoxin]
- BirA2, Biotin-protein ligase (COG0340; EC 6.3.4.15): MSIL_RS14920 (WP_244406289.1, 230 aa)
  biotin + L-lysyl-[protein] + ATP = N(6)-biotinyl-L-lysyl-[protein] + AMP + diphosphate + H(+)
Not found in this genome: BioW (COG1424)
